MapMan bin: Protein modification > lipidation > glycophosphatidylinositol (GPI) anchor addition > GPI pre-assembly > GPI N-acetylglucosamine transferase complex > component PIG-H
Species: Zea mays
Database: MapMan bin assignment (PLAZA 5.0)
Identifier: 18.3.4.1.1.3
Parent bin: Protein modification > lipidation > glycophosphatidylinositol (GPI) anchor addition > GPI pre-assembly > GPI N-acetylglucosamine transferase complex

Genes assigned to this bin (1):
- LOC100278194 (uncharacterized LOC100278194)
